Pathway: Butanoate metabolism - Rhizobiales bacterium NRL2
KEGG pathway rbm00650
Organism: Rhizobiales bacterium NRL2 (Prokaryotes > Bacteria > Alphaproteobacteria > unclassified Rhizobiales)
Projected from a reference pathway through KEGG orthologs, so not all of it need apply to this organism.
Class: Metabolism > Carbohydrate metabolism

GABA (gamma-Aminobutyrate) shunt (module M00027, partly present):
Step 1: L-Glutamate => 4-Aminobutanoate. Reaction R00261. No gene is listed for this step.
Step 2: 4-Aminobutanoate <=> Succinate semialdehyde. 4-Aminobutanoate + Pyruvate <=> Succinate semialdehyde + L-Alanine (R10178, EC 2.6.1.96). Catalysed by 4-aminobutyrate---pyruvate transaminase: TEF_07805.
Step 3: Succinate semialdehyde => Succinate. Succinate semialdehyde + NAD+ + H2O <=> Succinate + NADH + H+ (R00713, EC 1.2.1.16). Catalysed by succinate-semialdehyde dehydrogenase / glutarate-semialdehyde dehydrogenase: gabD (TEF_07030), gabD (TEF_15495). Alternatively: Succinate semialdehyde + NADP+ + H2O <=> Succinate + NADPH + H+ (R00714, EC 1.2.1.16, 1.2.1.79). Catalysed by succinate-semialdehyde dehydrogenase / glutarate-semialdehyde dehydrogenase: gabD.

Ketone body biosynthesis, acetyl-CoA => acetoacetate/3-hydroxybutyrate/acetone (module M00088, partly present):
Step 1: Acetyl-CoA <=> Acetoacetyl-CoA. 2 Acetyl-CoA <=> CoA + Acetoacetyl-CoA (R00238, EC 2.3.1.16, 2.3.1.9). Catalysed by acetyl-CoA C-acetyltransferase: TEF_01280, TEF_02180, TEF_02245, TEF_04130, TEF_05470, TEF_06685, TEF_07440, TEF_08495, TEF_13445, TEF_15875, TEF_18780.
Step 2: Acetoacetyl-CoA + Acetyl-CoA => (S)-3-Hydroxy-3-methylglutaryl-CoA. Reaction R01978. No gene is listed for this step.
Step 3: (S)-3-Hydroxy-3-methylglutaryl-CoA => Acetoacetate + Acetyl-CoA. (S)-3-Hydroxy-3-methylglutaryl-CoA <=> Acetyl-CoA + Acetoacetate (R01360, EC 4.1.3.4). Catalysed by hydroxymethylglutaryl-CoA lyase: TEF_20765.
Step 4: Acetoacetate <=> (R)-3-Hydroxybutanoate. (R)-3-Hydroxybutanoate + NAD+ <=> Acetoacetate + NADH + H+ (R01361, EC 1.1.1.30). Catalysed by 3-hydroxybutyrate dehydrogenase: TEF_06575.
Step 5: From the product of step 3: Acetoacetate => Acetone. Reaction R01366. No gene is listed for this step.

Further reactions:
* Acetoacetate => Acetoacetyl-CoA. ATP + Acetoacetate + CoA <=> AMP + Diphosphate + Acetoacetyl-CoA (R01357, EC 6.2.1.16). Catalysed by acetoacetyl-CoA synthetase: TEF_00850.
* Methyl acetate => Methanol. Methyl acetate + H2O <=> Acetate + Methanol (R10705, EC 3.1.1.114). Catalysed by methyl acetate hydrolase: TEF_07235.
* Succinate <=> Fumarate. Quinone + Succinate <=> Hydroquinone + Fumarate (R02164, EC 1.3.5.1). Catalysed by succinate dehydrogenase flavoprotein subunit: TEF_20230; succinate dehydrogenase iron-sulfur subunit: TEF_20225; succinate dehydrogenase cytochrome b subunit: TEF_20240; succinate dehydrogenase membrane anchor subunit: TEF_20235.
* Pyruvate => (S)-2-Acetolactate. (S)-2-Acetolactate + CO2 <=> 2 Pyruvate (R00226, EC 2.2.1.6). Catalysed by acetolactate synthase I/II/III large subunit: TEF_01860, TEF_14940, TEF_16375, TEF_16580, TEF_18025; acetolactate synthase I/III small subunit: TEF_01865.
* (R)-Acetoin <=> (R,R)-Butane-2,3-diol. (R,R)-Butane-2,3-diol + NAD+ <=> (R)-Acetoin + NADH + H+ (R02946, EC 1.1.1.4). Catalysed by (R,R)-butanediol dehydrogenase / meso-butanediol dehydrogenase / diacetyl reductase: TEF_14140; meso-butanediol dehydrogenase / (S,S)-butanediol dehydrogenase / diacetyl reductase: TEF_04955, TEF_11220.
* Diacetyl => (R)-Acetoin. (R)-Acetoin + NAD+ <=> Diacetyl + NADH + H+ (R02855, EC 1.1.1.303). Catalysed by (R,R)-butanediol dehydrogenase / meso-butanediol dehydrogenase / diacetyl reductase: TEF_14140; meso-butanediol dehydrogenase / (S,S)-butanediol dehydrogenase / diacetyl reductase: TEF_04955, TEF_11220.
* Diacetyl => (S)-Acetoin. Diacetyl + NADH + H+ <=> (S)-Acetoin + NAD+ (R09078, EC 1.1.1.304). Catalysed by meso-butanediol dehydrogenase / (S,S)-butanediol dehydrogenase / diacetyl reductase: TEF_04955, TEF_11220.
* (S)-Acetoin <=> (S,S)-Butane-2,3-diol. (S,S)-Butane-2,3-diol + NAD+ <=> (S)-Acetoin + NADH + H+ (R03707, EC 1.1.1.76). Catalysed by meso-butanediol dehydrogenase / (S,S)-butanediol dehydrogenase / diacetyl reductase: TEF_04955, TEF_11220.
* Pyruvate => Acetyl-CoA. 2 Reduced ferredoxin + Acetyl-CoA + CO2 + 2 H+ <=> 2 Oxidized ferredoxin + Pyruvate + CoA (R01196, EC 1.2.7.11). Catalysed by 2-oxoglutarate/2-oxoacid ferredoxin oxidoreductase subunit alpha: TEF_16165; 2-oxoglutarate/2-oxoacid ferredoxin oxidoreductase subunit beta: TEF_16160.
* Crotonoyl-CoA <=> (S)-3-Hydroxybutanoyl-CoA. (S)-3-Hydroxybutanoyl-CoA <=> Crotonoyl-CoA + H2O (R03026, EC 4.2.1.150, 4.2.1.17). Catalysed by enoyl-CoA hydratase: TEF_16520; short-chain-enoyl-CoA hydratase: TEF_05165, TEF_11245, TEF_13930, TEF_16745, TEF_18040, TEF_18145, TEF_19190, TEF_20760; 3-hydroxyacyl-CoA dehydrogenase / enoyl-CoA hydratase / 3-hydroxybutyryl-CoA epimerase: TEF_13440.
* (S)-3-Hydroxybutanoyl-CoA <=> Acetoacetyl-CoA. (S)-3-Hydroxybutanoyl-CoA + NAD+ <=> Acetoacetyl-CoA + NADH + H+ (R01975, EC 1.1.1.35). Catalysed by 3-hydroxyacyl-CoA dehydrogenase / enoyl-CoA hydratase / 3-hydroxybutyryl-CoA epimerase: TEF_13440; 3-hydroxyacyl-CoA dehydrogenase: TEF_00980, TEF_07130, TEF_20665.
* (S)-3-Hydroxybutanoyl-CoA <=> Acetoacetyl-CoA. (S)-3-Hydroxybutanoyl-CoA + NADP+ <=> Acetoacetyl-CoA + NADPH + H+ (R01976, EC 1.1.1.157). Catalysed by 3-hydroxybutyryl-CoA dehydrogenase: TEF_17435.
* (S)-3-Hydroxybutanoyl-CoA <=> (R)-3-Hydroxybutanoyl-CoA (R03276, EC 5.1.2.3). Catalysed by 3-hydroxyacyl-CoA dehydrogenase / enoyl-CoA hydratase / 3-hydroxybutyryl-CoA epimerase: TEF_13440.
* (R)-3-Hydroxybutanoyl-CoA <=> Acetoacetyl-CoA. (R)-3-Hydroxybutanoyl-CoA + NADP+ <=> Acetoacetyl-CoA + NADPH + H+ (R01977, EC 1.1.1.36). Catalysed by acetoacetyl-CoA reductase: TEF_07435, TEF_15880.
* (R)-3-Hydroxybutanoyl-CoA <=> Crotonoyl-CoA. (R)-3-Hydroxybutanoyl-CoA <=> Crotonoyl-CoA + H2O (R03027, EC 4.2.1.55). Catalysed by 3-hydroxybutyryl-CoA dehydratase: TEF_02600, TEF_02605, TEF_16395.
* (R)-3-Hydroxybutanoyl-CoA <=> Poly-beta-hydroxybutyrate. n (R)-3-Hydroxybutanoyl-CoA <=> Poly-beta-hydroxybutyrate + n CoA (R04254, EC 2.3.1.304). Catalysed by poly[(R)-3-hydroxyalkanoate] polymerase subunit PhaC: TEF_07445, TEF_12335, TEF_15825.
* Poly-beta-hydroxybutyrate <=> (R)-3-((R)-3-Hydroxybutanoyloxy)butanoate. Poly-beta-hydroxybutyrate + H2O <=> Poly[(R)-3-hydroxybutanoate]x + (R)-3-((R)-3-Hydroxybutanoyloxy)butanoate (R05118, EC 3.1.1.75). Catalysed by poly(3-hydroxybutyrate) depolymerase: TEF_10045.
* 4-Hydroxybutanoic acid <=> Succinate semialdehyde. 4-Hydroxybutanoic acid + NAD+ <=> Succinate semialdehyde + NADH + H+ (R01644, EC 1.1.1.61). Catalysed by 4-hydroxybutyrate dehydrogenase: TEF_19965; 4-hydroxybutyrate dehydrogenase / sulfolactaldehyde 3-reductase: TEF_16385.
* Maleic acid <=> Fumarate (R01087, EC 5.2.1.1). Catalysed by maleate isomerase: TEF_13085.
* Vinylacetyl-CoA <=> Crotonoyl-CoA (R03031, EC 5.3.3.3). Catalysed by 4-hydroxybutyryl-CoA dehydratase / vinylacetyl-CoA-Delta-isomerase: TEF_19955.
* 2-Hydroxyglutarate <=> 2-Hydroxyglutaryl-CoA. Acetyl-CoA + 2-Hydroxyglutarate <=> Acetate + 2-Hydroxyglutaryl-CoA (R04000, EC 2.8.3.12). Catalysed by glutaconate CoA-transferase, subunit A: TEF_16420; glutaconate CoA-transferase, subunit B: TEF_16415.
* 4-Hydroxybutyryl-CoA <=> Crotonoyl-CoA. 4-Hydroxybutyryl-CoA <=> Crotonoyl-CoA + H2O (R10782, EC 4.2.1.120). Catalysed by 4-hydroxybutyryl-CoA dehydratase / vinylacetyl-CoA-Delta-isomerase: TEF_19955.
* meso-2,3-Butanediol <=> (S)-Acetoin. meso-2,3-Butanediol + NAD+ <=> (S)-Acetoin + NADH + H+ (R10504, EC 1.1.1.-). Catalysed by (R,R)-butanediol dehydrogenase / meso-butanediol dehydrogenase / diacetyl reductase: TEF_14140.
* meso-2,3-Butanediol <=> (R)-Acetoin. meso-2,3-Butanediol + NAD+ <=> (R)-Acetoin + NADH + H+ (R10505, EC 1.1.1.-). Catalysed by meso-butanediol dehydrogenase / (S,S)-butanediol dehydrogenase / diacetyl reductase: TEF_04955, TEF_11220.

Compounds on the reference map, across all species:
Pyruvate; Acetyl-CoA; L-Glutamate; 2-Oxoglutarate; Succinate; Succinyl-CoA; Fumarate; Methanol; Butanoyl-CoA; Acetoacetate; Acetone; Succinate semialdehyde; Butanoic acid; Acetoacetyl-CoA; 4-Aminobutanoate; (S)-3-Hydroxy-3-methylglutaryl-CoA; (R)-Malate; Diacetyl; (R)-Acetoin; Crotonoyl-CoA; 4-Hydroxybutanoic acid; (R)-3-Hydroxybutanoate; (S)-3-Hydroxybutanoyl-CoA; Maleic acid; Butanal; (S)-Acetoin; Propan-2-ol; Vinylacetyl-CoA; Glutaconyl-1-CoA; Butanoylphosphate; 2-Hydroxyglutarate; (R,R)-Butane-2,3-diol; (S,S)-Butane-2,3-diol; 2-Hydroxyglutaryl-CoA; (R)-3-Hydroxybutanoyl-CoA; (R)-3-((R)-3-Hydroxybutanoyloxy)butanoate; (S)-2-Acetolactate; 1-Butanol; Poly-beta-hydroxybutyrate; 3-Butynoate; 3-Butyn-1-al; 3-Butyn-1-ol; 4-Hydroxybutyryl-CoA; Methyl acetate; meso-2,3-Butanediol; Propane; Butane

Related pathways:
* Glycolysis / Gluconeogenesis; Citrate cycle (TCA cycle); Alanine, aspartate and glutamate metabolism; Arginine and proline metabolism; Pyruvate metabolism; Vitamin B6 metabolism
